AGORA2 Paeniclostridium sordellii AM370: Respiration
Organism: Paeniclostridium sordellii AM370
6 reactions and 9 genes.
Reactions are grouped by the subsystem they have in other AGORA2 strains.

- ADP [cytoplasm] + 4 H+ [extracellular] + phosphate [cytoplasm] => ATP [cytoplasm] + H2O [cytoplasm] + 3 H+ [cytoplasm]. ATP synthase (four protons for one ATP) (EC 3.6.3.14), encoded by Paeniclostridium_sordellii_AM370__.RAST.CDS.168 and unknown gene and Paeniclostridium_sordellii_AM370__.RAST.CDS.176 and unknown gene and Paeniclostridium_sordellii_AM370__.RAST.CDS.174 and Paeniclostridium_sordellii_AM370__.RAST.CDS.172 and unknown gene and Paeniclostridium_sordellii_AM370__.RAST.CDS.175 and Paeniclostridium_sordellii_AM370__.RAST.CDS.173. MetaNetX MNXR81785.
- 2 H+ [cytoplasm] + 0.5 O2 [cytoplasm] + Ubiquinol-8 [cytoplasm] => H2O [cytoplasm] + 2 H+ [extracellular] + Ubiquinone-8 [cytoplasm]. cytochrome oxidase bd (ubiquinol-8: 2 protons) (EC 1.10.3.14), encoded by unknown genes and Paeniclostridium_sordellii_AM370__.RAST.CDS.1889 and unknown genes. MetaNetX MNXR55178.
- Reduced ferredoxin => Oxidized ferredoxin + Hydrogen in the cytoplasm. hydrogen:ferredoxin oxidoreductase (EC 1.12.7.2), no gene assigned.
- H+ + Menaquinone 8 + NADH => Menaquinol 8 + NAD+ in the cytoplasm. NADH dehydrogenase (menaquinone-8 & 0 protons) (EC 1.6.5.3), encoded by Paeniclostridium_sordellii_AM370__.RAST.CDS.2214 or Paeniclostridium_sordellii_AM370__.RAST.CDS.505. MetaNetX MNXR83428.
- H+ + NADH + Ubiquinone-8 => NAD+ + Ubiquinol-8 in the cytoplasm. NADH dehydrogenase (ubiquinone-8 ) (EC 1.6.5.3), encoded by Paeniclostridium_sordellii_AM370__.RAST.CDS.2214 or Paeniclostridium_sordellii_AM370__.RAST.CDS.505. MetaNetX MNXR83430.
- 2-Demethylmenaquinone 8 + H+ + NADH => 2-Demethylmenaquinol 8 + NAD+ in the cytoplasm. NADH dehydrogenase (demethylmenaquinone-8 & 0 protons) (EC 1.6.5.3), encoded by Paeniclostridium_sordellii_AM370__.RAST.CDS.2214 or Paeniclostridium_sordellii_AM370__.RAST.CDS.505. MetaNetX MNXR26765.

Genes: Paeniclostridium_sordellii_AM370__.RAST.CDS.168, Paeniclostridium_sordellii_AM370__.RAST.CDS.176, Paeniclostridium_sordellii_AM370__.RAST.CDS.174, Paeniclostridium_sordellii_AM370__.RAST.CDS.172, Paeniclostridium_sordellii_AM370__.RAST.CDS.175, Paeniclostridium_sordellii_AM370__.RAST.CDS.173, Paeniclostridium_sordellii_AM370__.RAST.CDS.1889, Paeniclostridium_sordellii_AM370__.RAST.CDS.2214, Paeniclostridium_sordellii_AM370__.RAST.CDS.505